# Cell cycle organisation > DNA replication > initiation > GINS DNA replication fork maintenance complex > component PSF1

Organism: Petunia axillaris
Source: MapMan bin assignment (PLAZA 5.0)

Genes assigned to this bin (2):
- Peaxi162Scf01195g00016
- Peaxi162Scf00125g00003

Identifier: 13.2.2.5.1
Parent bin: Cell cycle organisation > DNA replication > initiation > GINS DNA replication fork maintenance complex
